Gemmobacter-aquarius (paromita98/RECONSTRUCTION-OF-GENOME-SCALE-METABOLIC-MODEL): PWY3O-1743
Organism: Paragemmobacter aquarius
3 reactions and 1 gene.

- ATP + D-Mannose -> H+ + ADP + D-mannose-6-phosphate in the cytosol. ATP:D-mannose 6-phosphotransferase (EC 2.7.1.7), no gene assigned.
- D-mannose-6-phosphate <-> D-fructose-6-phosphate in the cytosol. D-mannose-6-phosphate aldose-ketose-isomerase (EC 5.3.1.8), encoded by NZ_CP028919_1_126646_128046.
- D-mannose-6-phosphate <-> 6-O-phosphonato-beta-D-fructofuranose in the cytosol. D-mannose-6-phosphate aldose-ketose-isomerase (EC 5.3.1.8), encoded by NZ_CP028919_1_126646_128046.